# Lipid metabolism > glycerolipid biosynthesis > phosphatidate > mitochondrial lysophosphatidate biosynthesis

Organism: Quercus lobata
Source: MapMan bin assignment (PLAZA 5.0)

Lipid metabolism > glycerolipid biosynthesis > phosphatidate > mitochondrial lysophosphatidate biosynthesis > glycerol-3-phosphate acyltransferase (GPAT1-3) (4):
GPAT1, LOC115988538, QL12p035620, LOC115982698

Identifier: 5.2.1.3
Parent bin: Lipid metabolism > glycerolipid biosynthesis > phosphatidate
Child terms with annotated genes: Lipid metabolism > glycerolipid biosynthesis > phosphatidate > mitochondrial lysophosphatidate biosynthesis > glycerol-3-phosphate acyltransferase (GPAT1-3) (4)
